A KEGG organism pathway
Organism: Klebsiella michiganensis E718 (Prokaryotes > Bacteria > Enterobacteria > Klebsiella)
Projected from a reference pathway through KEGG orthologs, so not all of it need apply to this organism.

## Reactions
* UDP-N-acetyl-alpha-D-glucosamine => UDP-N-acetyl-3-(1-carboxyvinyl)-D-glucosamine. Phosphoenolpyruvate + UDP-N-acetyl-alpha-D-glucosamine <=> UDP-N-acetyl-3-(1-carboxyvinyl)-D-glucosamine + Orthophosphate (R00660, EC 2.5.1.7). Catalysed by UDP-N-acetylglucosamine 1-carboxyvinyltransferase: A225_5207.
* UDP-N-acetyl-3-(1-carboxyvinyl)-D-glucosamine => UDP-N-acetylmuramate. UDP-N-acetylmuramate + NAD+ <=> UDP-N-acetyl-3-(1-carboxyvinyl)-D-glucosamine + NADH + H+ (R03191, EC 1.3.1.98). Catalysed by UDP-N-acetylmuramate dehydrogenase: A225_0226.
* UDP-N-acetylmuramate => UDP-N-acetylmuramoyl-L-alanine. ATP + UDP-N-acetylmuramate + L-Alanine <=> ADP + Orthophosphate + UDP-N-acetylmuramoyl-L-alanine (R03193, EC 6.3.2.8). Catalysed by UDP-N-acetylmuramate--alanine ligase: A225_0895.
* UDP-N-acetylmuramoyl-L-alanine => UDP-N-acetylmuramoyl-L-alanyl-D-glutamate. ATP + UDP-N-acetylmuramoyl-L-alanine + D-Glutamate <=> ADP + Orthophosphate + UDP-N-acetylmuramoyl-L-alanyl-D-glutamate (R02783, EC 6.3.2.9). Catalysed by UDP-N-acetylmuramoylalanine--D-glutamate ligase: A225_0892.
* UDP-N-acetylmuramoyl-L-alanyl-gamma-D-glutamyl-L-lysine + D-Alanyl-D-alanine => UDPMurNAc(oyl-L-Ala-D-gamma-Glu-L-Lys-D-Ala-D-Ala). ATP + UDP-N-acetylmuramoyl-L-alanyl-gamma-D-glutamyl-L-lysine + D-Alanyl-D-alanine <=> ADP + Orthophosphate + UDPMurNAc(oyl-L-Ala-D-gamma-Glu-L-Lys-D-Ala-D-Ala) (R04573, EC 6.3.2.10). Catalysed by UDP-N-acetylmuramoyl-tripeptide--D-alanyl-D-alanine ligase: A225_0890.
* UDPMurNAc(oyl-L-Ala-D-gamma-Glu-L-Lys-D-Ala-D-Ala) + di-trans,poly-cis-Undecaprenyl phosphate => MurAc(oyl-L-Ala-D-gamma-Glu-L-Lys-D-Ala-D-Ala)-diphospho-undecaprenol. UDPMurNAc(oyl-L-Ala-D-gamma-Glu-L-Lys-D-Ala-D-Ala) + di-trans,poly-cis-Undecaprenyl phosphate <=> UMP + MurAc(oyl-L-Ala-D-gamma-Glu-L-Lys-D-Ala-D-Ala)-diphospho-undecaprenol (R05629, EC 2.7.8.13). Catalysed by phospho-N-acetylmuramoyl-pentapeptide-transferase: A225_0891.
* MurAc(oyl-L-Ala-D-gamma-Glu-L-Lys-D-Ala-D-Ala)-diphospho-undecaprenol => Undecaprenyl-diphospho-N-acetylmuramoyl-(N-acetylglucosamine)-L-alanyl-gamma-D-glutamyl-L-lysyl-D-alanyl-D-alanine. MurAc(oyl-L-Ala-D-gamma-Glu-L-Lys-D-Ala-D-Ala)-diphospho-undecaprenol + UDP-N-acetyl-alpha-D-glucosamine <=> Undecaprenyl-diphospho-N-acetylmuramoyl-(N-acetylglucosamine)-L-alanyl-gamma-D-glutamyl-L-lysyl-D-alanyl-D-alanine + UDP (R05662, EC 2.4.1.227). Catalysed by UDP-N-acetylglucosamine--N-acetylmuramyl-(pentapeptide) pyrophosphoryl-undecaprenol N-acetylglucosamine transferase: A225_0894.
* UDP-N-acetylmuramoyl-L-alanyl-D-glutamate => UDP-N-acetylmuramoyl-L-alanyl-gamma-D-glutamyl-meso-2,6-diaminopimelate. ATP + UDP-N-acetylmuramoyl-L-alanyl-D-glutamate + meso-2,6-Diaminoheptanedioate <=> ADP + Orthophosphate + UDP-N-acetylmuramoyl-L-alanyl-gamma-D-glutamyl-meso-2,6-diaminopimelate (R02788, EC 6.3.2.13). Catalysed by UDP-N-acetylmuramoyl-L-alanyl-D-glutamate--2,6-diaminopimelate ligase: A225_0889.
* UDP-N-acetylmuramoyl-L-alanyl-gamma-D-glutamyl-meso-2,6-diaminopimelate + D-Alanyl-D-alanine => UDP-N-acetylmuramoyl-L-alanyl-D-glutamyl-6-carboxy-L-lysyl-D-alanyl-D-alanine. ATP + UDP-N-acetylmuramoyl-L-alanyl-gamma-D-glutamyl-meso-2,6-diaminopimelate + D-Alanyl-D-alanine <=> ADP + Orthophosphate + UDP-N-acetylmuramoyl-L-alanyl-D-glutamyl-6-carboxy-L-lysyl-D-alanyl-D-alanine (R04617, EC 6.3.2.10). Catalysed by UDP-N-acetylmuramoyl-tripeptide--D-alanyl-D-alanine ligase: A225_0890.
* UDP-N-acetylmuramoyl-L-alanyl-D-glutamyl-6-carboxy-L-lysyl-D-alanyl-D-alanine + di-trans,poly-cis-Undecaprenyl phosphate => Undecaprenyl-diphospho-N-acetylmuramoyl-L-alanyl-D-glutamyl-meso-2,6-diaminopimeloyl-D-alanyl-D-alanine. UDP-N-acetylmuramoyl-L-alanyl-D-glutamyl-6-carboxy-L-lysyl-D-alanyl-D-alanine + di-trans,poly-cis-Undecaprenyl phosphate <=> UMP + Undecaprenyl-diphospho-N-acetylmuramoyl-L-alanyl-D-glutamyl-meso-2,6-diaminopimeloyl-D-alanyl-D-alanine (R05630, EC 2.7.8.13). Catalysed by phospho-N-acetylmuramoyl-pentapeptide-transferase: A225_0891.
* Undecaprenyl-diphospho-N-acetylmuramoyl-L-alanyl-D-glutamyl-meso-2,6-diaminopimeloyl-D-alanyl-D-alanine => Undecaprenyl-diphospho-N-acetylmuramoyl-(N-acetylglucosamine)-L-alanyl-D-glutamyl-meso-2,6-diaminopimeloyl-D-alanyl-D-alanine. Undecaprenyl-diphospho-N-acetylmuramoyl-L-alanyl-D-glutamyl-meso-2,6-diaminopimeloyl-D-alanyl-D-alanine + UDP-N-acetyl-alpha-D-glucosamine <=> Undecaprenyl-diphospho-N-acetylmuramoyl-(N-acetylglucosamine)-L-alanyl-D-glutamyl-meso-2,6-diaminopimeloyl-D-alanyl-D-alanine + UDP (R05032, EC 2.4.1.227). Catalysed by UDP-N-acetylglucosamine--N-acetylmuramyl-(pentapeptide) pyrophosphoryl-undecaprenol N-acetylglucosamine transferase: A225_0894.
* UDP-N-acetyl-3-(1-carboxyvinyl)-D-glucosamine => UDP-N-acetylmuramate. UDP-N-acetylmuramate + NADP+ <=> UDP-N-acetyl-3-(1-carboxyvinyl)-D-glucosamine + NADPH + H+ (R03192, EC 1.3.1.98). Catalysed by UDP-N-acetylmuramate dehydrogenase: A225_0226.
* D-Alanine <=> D-Alanyl-D-alanine. ATP + 2 D-Alanine <=> ADP + Orthophosphate + D-Alanyl-D-alanine (R01150, EC 6.3.2.4). Catalysed by D-alanine-D-alanine ligase: A225_0896, A225_1199.
* trans,trans-Farnesyl diphosphate => di-trans,poly-cis-Undecaprenyl diphosphate. trans,trans-Farnesyl diphosphate + 8 Isopentenyl diphosphate <=> di-trans,poly-cis-Undecaprenyl diphosphate + 8 Diphosphate (R06447, EC 2.5.1.31). Catalysed by undecaprenyl diphosphate synthase: A225_1003.
* di-trans,poly-cis-Undecaprenyl diphosphate => di-trans,poly-cis-Undecaprenyl phosphate. di-trans,poly-cis-Undecaprenyl diphosphate + H2O <=> di-trans,poly-cis-Undecaprenyl phosphate + Orthophosphate (R05627, EC 3.6.1.27). Catalysed by undecaprenyl-diphosphatase: A225_5063; undecaprenyl-diphosphatase: A225_1968.

## Other genes on the map
* A225_5225: Monofunctional biosynthetic peptidoglycan transglycosylase [K03814; EC 2.4.99.28]
* A225_5391: Multimodular transpeptidase-transglycosylase [K05366; EC 2.4.99.28, 3.4.16.4]
* A225_5392: Multimodular transpeptidase-transglycosylase [K05366; EC 2.4.99.28, 3.4.16.4]
* A225_0977: Multimodular transpeptidase-transglycosylase [K05365; EC 2.4.99.28, 3.4.16.4]
* A225_4374: Penicillin-insensitive transglycosylase [K05367; EC 2.4.99.28]
* A225_0893: Cell division protein FtsW [K03588; EC 2.4.99.28]
* A225_1664: Rod shape-determining protein RodA [K05837; EC 2.4.99.28]
* A225_1665: Penicillin-binding protein 2 (PBP-2) [K05515; EC 3.4.16.4]
* A225_2926: Cell division protein FtsI [K05515; EC 3.4.16.4]
* A225_0888: Cell division protein FtsI [K03587; EC 3.4.16.4]
* A225_3628: Cell division protein FtsI [K03587; EC 3.4.16.4]
* A225_1662: D-alanyl-D-alanine carboxypeptidase [K07258; EC 3.4.16.4]
* A225_1966: D-alanyl-D-alanine carboxypeptidase [K07258; EC 3.4.16.4]
* A225_3830: D-alanyl-D-alanine carboxypeptidase [K07258; EC 3.4.16.4]
* A225_5200: D-alanyl-D-alanine carboxypeptidase [K07259; EC 3.4.16.4, 3.4.21.-]

## Compounds on the reference map, across all species
UDP-N-acetyl-alpha-D-glucosamine; D-Alanine; trans,trans-Farnesyl diphosphate; UDP-N-acetylmuramoyl-L-alanyl-D-glutamate; D-Alanyl-D-alanine; UDP-N-acetylmuramate; UDP-N-acetylmuramoyl-L-alanine; di-trans,poly-cis-Undecaprenyl diphosphate; UDP-N-acetyl-3-(1-carboxyvinyl)-D-glucosamine; UDPMurNAc(oyl-L-Ala-D-gamma-Glu-L-Lys-D-Ala-D-Ala); MurAc(oyl-L-Ala-D-gamma-Glu-L-Lys-D-Ala-D-Ala)-diphospho-undecaprenol; UDP-N-acetylmuramoyl-L-alanyl-gamma-D-glutamyl-meso-2,6-diaminopimelate; UDP-N-acetylmuramoyl-L-alanyl-D-glutamyl-6-carboxy-L-lysyl-D-alanyl-D-alanine; UDP-N-acetylmuramoyl-L-alanyl-gamma-D-glutamyl-L-lysine; Undecaprenyl-diphospho-N-acetylmuramoyl-(N-acetylglucosamine)-L-alanyl-gamma-D-glutamyl-L-lysyl-D-alanyl-D-alanine; Undecaprenyl-diphospho-N-acetylmuramoyl-(N-acetylglucosamine)-L-alanyl-D-isoglutaminyl-L-lysyl-D-alanyl-D-alanine; Undecaprenyl-diphospho-N-acetylmuramoyl-(N-acetylglucosamine)-L-alanyl-D-isoglutaminyl-L-lysyl-(glycyl)5-D-alanyl-D-alanine; Crosslinked peptidoglycan; Undecaprenyl-diphospho-N-acetylmuramoyl-L-alanyl-D-glutamyl-meso-2,6-diaminopimeloyl-D-alanyl-D-alanine; Undecaprenyl-diphospho-N-acetylmuramoyl-(N-acetylglucosamine)-L-alanyl-D-glutamyl-meso-2,6-diaminopimeloyl-D-alanyl-D-alanine; Undecaprenyl-diphospho-N-acetylmuramoyl-(N-acetylglucosamine)-L-alanyl-D-isoglutaminyl-L-lysyl-(glycyl)-D-alanyl-D-alanine; Undecaprenyl-diphospho-N-acetylmuramoyl-(N-acetylglucosamine)-L-alanyl-D-isoglutaminyl-L-lysyl-(glycyl)3-D-alanyl-D-alanine; Undecaprenyl-diphospho-N-acetylmuramoyl-(N-acetylglucosamine)-L-alanyl-gamma-D-glutamyl-L-lysyl-(L-alanyl-L-alanyl)-D-alanyl-D-alanine; Undecaprenyl-diphospho-N-acetylmuramoyl-(N-acetylglucosamine)-L-alanyl-gamma-D-glutamyl-L-lysyl-(L-alanyl)-D-alanyl-D-alanine; di-trans,poly-cis-Undecaprenyl phosphate; di-trans,poly-cis-Undecaprenol; UDP-N-acetyl-alpha-D-muramoyl-L-alanyl-L-glutamate

This pathway is Peptidoglycan biosynthesis - Klebsiella michiganensis E718.
KEGG pathway koe00550
Class: Metabolism > Glycan biosynthesis and metabolism

Peptidoglycan is a macromolecule made of long aminosugar strands cross-linked by short peptides. It forms the cell wall in bacteria surrounding the cytoplasmic membrane. The glycan strands are typically comprised of repeating N-acetylglucosamine (GlcNAc) and N-acetylmuramic acid (MurNAc) disaccharides. Each MurNAc is linked to a peptide of three to five amino acid residues. Disaccharide subunits are first assembled on the cytoplasmic side of the bacterial membrane on a polyisoprenoid anchor (lipid I and II). Polymerization of disaccharide subunits by transglycosylases and cross-linking of glycan strands by transpeptidases occur on the other side of the membrane. Bacterial cell wall biosynthesis inhibitors form a major class of antibiotics.

## Related pathways
* D-Amino acid metabolism; Amino sugar and nucleotide sugar metabolism; Terpenoid backbone biosynthesis
